Pathway: Ribosome - Halarchaeum sp. CBA1220
KEGG pathway halr03010
Organism: Halarchaeum sp. CBA1220 (Prokaryotes > Archaea > Methanobacteriota > Halarchaeum)
The steps and any description are KEGG's general ones. This genome's genes are matched to them by orthology.
Class: Genetic Information Processing > Translation

Genes
EFA46_003870: 16S ribosomal RNA [K01977]
EFA46_012970: 16S ribosomal RNA [K01977]
EFA46_003860: 23S ribosomal RNA [K01980]
EFA46_012960: 23S ribosomal RNA [K01980]
rrf (EFA46_003855): 5S ribosomal RNA [K01985]
rrf (EFA46_012955): 5S ribosomal RNA [K01985]
EFA46_008270: 30S ribosomal protein S3ae [K02984]
EFA46_001385: 30S ribosomal protein S4e [K02987]
EFA46_003220: 30S ribosomal protein S6e [K02991]
EFA46_001505: 30S ribosomal protein S8e [K02995]
EFA46_000590: 30S ribosomal protein S17e [K02962]
EFA46_002425: 30S ribosomal protein S19e [K02966]
rps24e (EFA46_002685): 30S ribosomal protein S24e [K02974]
EFA46_007770: 30S ribosomal protein S27e [K02978]
EFA46_002680: 30S ribosomal protein S27ae [K02977]
EFA46_008385: 30S ribosomal protein S28e [K02979]
EFA46_008435: 30S ribosomal protein S2 [K02967]
EFA46_001415: 30S ribosomal protein S3 [K02982]
EFA46_008485: 30S ribosomal protein S4 [K02986]
EFA46_001345: 30S ribosomal protein S5 [K02988]
EFA46_005020: 30S ribosomal protein S7 [K02992]
EFA46_001370: 30S ribosomal protein S8 [K02994]
EFA46_008455: 30S ribosomal protein S9 [K02996]
EFA46_005050: 30S ribosomal protein S10 [K02946]
EFA46_008480: 30S ribosomal protein S11 [K02948]
EFA46_005015: 30S ribosomal protein S12 [K02950]
EFA46_008490: 30S ribosomal protein S13 [K02952]
EFA46_001375: 30S ribosomal protein S14 [K02954]
EFA46_008285: 30S ribosomal protein S15 [K02956]
EFA46_001400: 30S ribosomal protein S17 [K02961]
EFA46_001425: 30S ribosomal protein S19 [K02965]
EFA46_001440: 50S ribosomal protein L4 [K02930]
EFA46_008390: 50S ribosomal protein L7ae [K02936]
EFA46_004905: 50S ribosomal protein L16 [K02866]
EFA46_005540: 50S ribosomal protein L15e [K02877]
EFA46_008465: 50S ribosomal protein L18e [K02883]
EFA46_001355: 50S ribosomal protein L19e [K02885]
EFA46_010185: 50S ribosomal protein L21e [K02889]
EFA46_008380: 50S ribosomal protein L24e [K02896]
EFA46_003800: 50S ribosomal protein L31e [K02910]
EFA46_001360: 50S ribosomal protein L32e [K02912]
EFA46_000150: 50S ribosomal protein L37e [K02922]
EFA46_005835: 50S ribosomal protein L37ae [K02921]
EFA46_003795: 50S ribosomal protein L39e [K02924]
EFA46_002770: 50S ribosomal protein L40e [K02927]
EFA46_007765: 50S ribosomal protein L44e [K02929]
EFA46_009190: 50S ribosomal protein L1 [K02863]
EFA46_001430: 50S ribosomal protein L2 [K02886]
EFA46_001445: 50S ribosomal protein L3 [K02906]
EFA46_001380: 50S ribosomal protein L5 [K02931]
EFA46_001365: 50S ribosomal protein L6 [K02933]
EFA46_009195: 50S ribosomal protein L10 [K02864]
EFA46_008735: 50S ribosomal protein L11 [K02867]
EFA46_009200: 50S ribosomal protein P1 [K02869]
EFA46_008460: 50S ribosomal protein L13 [K02871]
EFA46_001395: 50S ribosomal protein L14 [K02874]
EFA46_001335: 50S ribosomal protein L15 [K02876]
EFA46_001350: 50S ribosomal protein L18 [K02881]
EFA46_001420: 50S ribosomal protein L22 [K02890]
EFA46_001435: 50S ribosomal protein L23 [K02892]
EFA46_001390: 50S ribosomal protein L24 [K02895]
rpmC (EFA46_001410): 50S ribosomal protein L29 [K02904]
rpmD (EFA46_001340): 50S ribosomal protein L30 [K02907]
